# Cell wall organisation > pectin > modification and degradation > pectin acetylation

Organism: Arabidopsis thaliana
Source: MapMan bin assignment (MapMan store resource 532)

Cell wall organisation > pectin > modification and degradation > pectin acetylation > polysaccharide O-acetyltransferase (PMR5) (2):
TBL45, PMR5

Cell wall organisation > pectin > modification and degradation > pectin acetylation > polysaccharide O-acetyltransferase (TBR) (6):
AT5G06700, TBL1, TBL2, TBL4, TBL5, TBL6

Cell wall organisation > pectin > modification and degradation > pectin acetylation > pectin acetylesterase (PAE) (12):
AT1G09550, AT1G57590, AT2G46930, AT3G05910, AT3G09405, AT3G09410, AT3G62060, AT4G19410, AT4G19420, AT5G23870, AT5G26670, AT5G45280

Identifier: 21.3.5.4
Parent bin: Cell wall organisation > pectin > modification and degradation
Child terms with annotated genes: Cell wall organisation > pectin > modification and degradation > pectin acetylation > polysaccharide O-acetyltransferase (PMR5) (2); Cell wall organisation > pectin > modification and degradation > pectin acetylation > polysaccharide O-acetyltransferase (TBR) (6); Cell wall organisation > pectin > modification and degradation > pectin acetylation > pectin acetylesterase (PAE) (12)
